Wybutosine-tRNA(Phe) biosynthesis in Chytriomyces confervae

Class: tRNA modification. Proteins placed by automatic annotation (unreviewed entries).

Member: tRNA 4-demethylwyosine synthase (AdoMet-dependent) (EC 4.1.3.44). Genes: CcCBS67573_g07717 (A0A507ERS2)
  N(1)-methylguanosine(37) in tRNA(Phe) + pyruvate + S-adenosyl-L-methionine = 4-demethylwyosine(37) in tRNA(Phe) + 5'-deoxyadenosine + L-methionine + CO2 + H2O [RHEA:36347]
